A KEGG organism pathway
Organism: Borrelia crocidurae (Prokaryotes > Bacteria > Spirochaetota > Borrelia)
Derived from the reference map by orthology, which does not show that the pathway is active here.

Reaction sequence 1 (genes listed for only part of it):
1) D-Fructose 6-phosphate <=> D-Mannose 6-phosphate. D-Mannose 6-phosphate <=> D-Fructose 6-phosphate (R00772, EC 5.3.1.8). Catalysed by mannose-6-phosphate isomerase: Q7M_412.
2) D-Mannose 6-phosphate <=> D-Mannose 1-phosphate (R01818, EC 5.4.2.8). Catalysed by phosphomannomutase: Q7M_854.
3) D-Mannose 1-phosphate => GDP-mannose. Reaction R00885. No gene is listed for this step.

Further reactions:
D-Fructose 6-phosphate => D-Fructose 1,6-bisphosphate. ATP + D-Fructose 6-phosphate <=> ADP + D-Fructose 1,6-bisphosphate (R00756, EC 2.7.1.11). Catalysed by 6-phosphofructokinase 1: Q7M_738.
D-Fructose 6-phosphate <=> D-Fructose 1,6-bisphosphate. Diphosphate + D-Fructose 6-phosphate <=> Orthophosphate + D-Fructose 1,6-bisphosphate (R00764, EC 2.7.1.90). Catalysed by diphosphate-dependent phosphofructokinase: Q7M_26.
D-Fructose 1,6-bisphosphate <=> D-Glyceraldehyde 3-phosphate. D-Fructose 1,6-bisphosphate <=> Glycerone phosphate + D-Glyceraldehyde 3-phosphate (R01068, EC 4.1.2.13). Catalysed by fructose-bisphosphate aldolase, class II: Q7M_450.
D-Glyceraldehyde 3-phosphate <=> Glycerone phosphate (R01015, EC 5.3.1.1). Catalysed by triosephosphate isomerase (TIM): Q7M_58.
D-Fructose 1-phosphate <=> Glycerone phosphate + D-Glyceraldehyde (R02568, EC 4.1.2.13). Catalysed by fructose-bisphosphate aldolase, class II: Q7M_450.
D-Fructose 1-phosphate => D-Fructose 1,6-bisphosphate. ATP + D-Fructose 1-phosphate <=> ADP + D-Fructose 1,6-bisphosphate (R13203, EC 2.7.1.56). Catalysed by 1-phosphofructokinase: Q7M_638.
D-Fructose => D-Fructose 1-phosphate. Protein N(pi)-phospho-L-histidine + D-Fructose <=> Protein histidine + D-Fructose 1-phosphate (R03232, EC 2.7.1.202). Catalysed by fructose PTS system EIIBC or EIIC component: Q7M_413, Q7M_637.

The pathway described above: Fructose and mannose metabolism - Borrelia crocidurae
KEGG pathway bcw00051
Class: Metabolism > Carbohydrate metabolism
